# Polysaccharide Lyase family PL7_3

CAZy family.
Mechanism: b-elimination
3D Structure Status: β-jelly roll

Activities (name, then the residues and bonds around the reacting bond, then the reactant):
EC 4.2.2.3: endo-b-D-mannuronate-alginate lyase bDManpA 1,4 bDManpA 1,4 bDManpA 1,4 bDManpA
EC 4.2.2.11: endo-a-L-guluronate-alginate lyase aLGulpA 1,4 aLGulpA 1,4 aLGulpA 1,4 aLGulpA
EC 4.2.2.-: alginate lyase (unspecified) bDManpA/aLGulpA 1,4 bDManpA/aLGulpA 1,4 bDManpA/aLGulpA 1,4 bDManpA/aLGulpA
Characterized enzymes:
alginate lyase (Celal_2916), EC 4.2.2.11 - Cellulophaga algicola DSM 14237; GenBank ADV50194.1; UniProt E6XDQ2
alginate lyase (CaAly; CAFLDAly; Celal_2915), EC 4.2.2.- - Cellulophaga algicola DSM 14237; GenBank ADV50193.1; UniProt E6XDQ1
poly(α-L-guluronate) lyase / G-specific alginate lyase (alyPG; ALY-1), EC 4.2.2.11 - Corynebacterium sp. ALY-1; GenBank BAA83339.1; UniProt Q9RB42; PDB 1UAI
alginate lyase (AlgAT5), EC 4.2.2.11 - Defluviitalea phaphyphila; GenBank WP_058486006.1; PDB 5ZQI
bifunctional alginate lyase A (AlyA), EC 4.2.2.3, 4.2.2.11 - Isoptericola halotolerans NJ-05; GenBank AXN56963.1; UniProt A0A346FH09
alginate lyase (AlyQ), EC 4.2.2.3 - Persicobacter sp. CCB-QB2; GenBank WP_053404615.1; UniProt A0A3B6UEP6; PDB 5XNR
alginate lyase (Alg), EC 4.2.2.11 - Streptomyces sp. ALG5; GenBank ABS59291.1; UniProt A7LFP7
alginate lyase (Alg), EC 4.2.2.11 - Streptomyces sp. M3(2009) / M3; GenBank ACN56743.1; UniProt C0KWY1
alginate lyase (HUT18_23270), EC 4.2.2.- - Streptomyces sp. NA04227; GenBank QKW11110.1
endo-guluronate lyase (AlyA1; zobellia_1182), EC 4.2.2.11 - Zobellia galactanivorans DsijT; GenBank CAZ95239.1; UniProt G0LAE1; PDB 3ZPY
alginate lyase (KAlLy; KVWGV2–101470319), EC 4.2.2.3 - hydrothermal vent metagenome; GenBank XDR76225.1